Urea cycle in Fonsecaea pedrosoi CBS 271.37

Class: Nitrogen metabolism. Proteins placed by automatic annotation (unreviewed entries).

Sub-pathway: L-ornithine and urea from L-arginine
Step 1 of 1: arginase (EC 3.5.3.1). Genes: Z517_11805 (A0A0D2GRJ9)
  L-arginine + H2O = urea + L-ornithine [RHEA:20569]
